Glycolysis in Dickeya fangzhongdai

Class: Carbohydrate degradation. Proteins placed by automatic annotation (unreviewed entries).

Sub-pathway: D-glyceraldehyde 3-phosphate and glycerone phosphate from D-glucose
Step 2 of 4: glucose-6-phosphate isomerase (EC 5.3.1.9). Genes: pgi (CVE23_19970, A0A2K8QSF3)
  alpha-D-glucose 6-phosphate = beta-D-fructose 6-phosphate [RHEA:11816]
Step 3 of 4: 6-phosphofructokinase (EC 2.7.1.11). Genes: pfkA (CVE23_21350, A0A2K8QS40)
  beta-D-fructose 6-phosphate + ATP = beta-D-fructose 1,6-bisphosphate + ADP + H(+) [RHEA:16109]
Step 4 of 4: fructose-bisphosphate aldolase (EC 4.1.2.13). Genes: CVE23_19360 (A0A2K8QS52)
  beta-D-fructose 1,6-bisphosphate = D-glyceraldehyde 3-phosphate + dihydroxyacetone phosphate [RHEA:14729]

Sub-pathway: D-glyceraldehyde 3-phosphate from glycerone phosphate
Step 1 of 1: triose-phosphate isomerase (EC 5.3.1.1). Genes: CVE23_10570 (A0A2K8QLW8), tpiA (CVE23_21325, A0A2K8QS20)
  D-glyceraldehyde 3-phosphate = dihydroxyacetone phosphate [RHEA:18585]

Sub-pathway: pyruvate from D-glyceraldehyde 3-phosphate
Step 2 of 5: phosphoglycerate kinase (EC 2.7.2.3). Genes: pgk (CVE23_19365, A0A2K8QQZ3)
  (2R)-3-phosphoglycerate + ATP = (2R)-3-phospho-glyceroyl phosphate + ADP [RHEA:14801]
Step 3 of 5: phosphoglycerate mutase (2,3-diphosphoglycerate-dependent) (EC 5.4.2.11); phosphoglycerate mutase (2,3-diphosphoglycerate-independent) (EC 5.4.2.12). Genes: gpmA (CVE23_06990, A0A2K8QJR8), gpmB (CVE23_19290, A0A2K8QR48)
  (2R)-2-phosphoglycerate = (2R)-3-phosphoglycerate [RHEA:15901]
Step 4 of 5: phosphopyruvate hydratase (EC 4.2.1.11). Genes: eno (CVE23_17740, A0A2K8QRD2)
  (2R)-2-phosphoglycerate = phosphoenolpyruvate + H2O [RHEA:10164]
Step 5 of 5: pyruvate kinase (EC 2.7.1.40). Genes: CVE23_13475 (A0A2K8QMZ5), pyk (CVE23_10660, A0A2K8QNU5)
  pyruvate + ATP = phosphoenolpyruvate + ADP + H(+) [RHEA:18157]
